MapMan bin: Carbohydrate metabolism > nucleotide sugar biosynthesis > UDP-D-xylose biosynthesis > UDP-D-apiose / UPD-D-xylose synthetase
Species: Vaccinium macrocarpon
Database: MapMan bin assignment (PLAZA 5.0)
Identifier: 3.13.5.2
Parent bin: Carbohydrate metabolism > nucleotide sugar biosynthesis > UDP-D-xylose biosynthesis

Genes assigned to this bin (2):
- vmacro03229
- vmacro14383
